# Tyrosine metabolism - Capsicum annuum (peppers)
KEGG pathway cann00350
Organism: Capsicum annuum (peppers) (Eukaryotes > Plants > Eudicots > Nightshade family)
Projected from a reference pathway through KEGG orthologs, so not all of it need apply to this organism.
Class: Metabolism > Amino acid metabolism

Tyrosine degradation, tyrosine => homogentisate (module M00044, complete in this genome):
1) L-Tyrosine <=> 3-(4-Hydroxyphenyl)pyruvate. L-Tyrosine + 2-Oxoglutarate <=> 3-(4-Hydroxyphenyl)pyruvate + L-Glutamate (R00734, EC 2.6.1.1, 2.6.1.5, 2.6.1.9). Catalysed by aspartate aminotransferase, chloroplastic: 107838948; tyrosine aminotransferase: 107866734, 107878340, 107848959, 107878341, 107878342, 107845345, 107849753, 107851104; histidinol-phosphate aminotransferase: 107853897; aspartate aminotransferase, cytoplasmic: 107839125; aspartate aminotransferase, mitochondrial: 107878424, 107845928; bifunctional aspartate aminotransferase and glutamate/aspartate-prephenate aminotransferase: 107851006.
2) 3-(4-Hydroxyphenyl)pyruvate => Homogentisate. 3-(4-Hydroxyphenyl)pyruvate + Oxygen <=> Homogentisate + CO2 (R02521, EC 1.13.11.27). Catalysed by 4-hydroxyphenylpyruvate dioxygenase: 107870882.
3) Homogentisate => 4-Maleylacetoacetate. Homogentisate + Oxygen <=> 4-Maleylacetoacetate (R02519, EC 1.13.11.5). Catalysed by homogentisate 1,2-dioxygenase: 107842433.
4) 4-Maleylacetoacetate <=> 4-Fumarylacetoacetate (R03181, EC 5.2.1.2). Catalysed by maleylacetoacetate isomerase: 107879380, 107873127, 107839785.
5) 4-Fumarylacetoacetate => Acetoacetate + Fumarate. Acetoacetate + Fumarate <=> 4-Fumarylacetoacetate + H2O (R01364, EC 3.7.1.2). Catalysed by fumarylacetoacetase: 107870106, 107851284.

Further reactions:
* 3,4-Dihydroxy-L-phenylalanine => Dopamine. 3,4-Dihydroxy-L-phenylalanine <=> Dopamine + CO2 (R02080, EC 4.1.1.28). Catalysed by aromatic-L-amino-acid/L-tryptophan decarboxylase: 107878308, 107842494, 107877290.
* L-Tyrosine => 3,4-Dihydroxy-L-phenylalanine. Oxygen + 2 L-Tyrosine <=> 2 3,4-Dihydroxy-L-phenylalanine (R00031, EC 1.10.3.1). Catalysed by polyphenol oxidase: 107854040, 107851011, 107860389, 107871326, 107871334, 107871405, 107853889.
* 3,4-Dihydroxy-L-phenylalanine => Dopaquinone. Oxygen + 2 3,4-Dihydroxy-L-phenylalanine <=> 2 Dopaquinone + 2 H2O (R00045, EC 1.10.3.1). Catalysed by polyphenol oxidase: 107854040, 107851011, 107860389, 107871326, 107871334, 107871405, 107853889.
* L-Tyrosine => Tyramine. L-Tyrosine <=> Tyramine + CO2 (R00736, EC 4.1.1.28). Catalysed by aromatic-L-amino-acid/L-tryptophan decarboxylase: 107878308, 107842494, 107877290.
* Tyramine => 4-Hydroxyphenylacetaldehyde. Tyramine + H2O + Oxygen <=> 4-Hydroxyphenylacetaldehyde + Ammonia + Hydrogen peroxide (R02382, EC 1.4.3.21). Catalysed by primary-amine oxidase: 107866377, 107854966, 107865519, 107866475, 107875894, 107868486, 107847449.
* 3-Fumarylpyruvate => Pyruvate + Fumarate. 3-Fumarylpyruvate + H2O <=> Fumarate + Pyruvate (R01085, EC 3.7.1.5). Catalysed by acylpyruvate hydrolase: 107879874.
* L-Tyrosine => Dopaquinone. 3,4-Dihydroxy-L-phenylalanine + L-Tyrosine + Oxygen <=> Dopaquinone + 3,4-Dihydroxy-L-phenylalanine + H2O (R02078, EC 1.10.3.1). Catalysed by polyphenol oxidase: 107854040, 107851011, 107860389, 107871326, 107871334, 107871405, 107853889.
* 3-(4-Hydroxyphenyl)pyruvate <=> 2-Hydroxy-3-(4-hydroxyphenyl)propenoate (R03342, EC 5.3.2.1). Catalysed by phenylpyruvate tautomerase: 107877786, 107844958.
* Dopamine => 3,4-Dihydroxyphenylacetaldehyde. Dopamine + H2O + Oxygen <=> 3,4-Dihydroxyphenylacetaldehyde + Ammonia + Hydrogen peroxide (R04300, EC 1.4.3.21). Catalysed by primary-amine oxidase: 107866377, 107854966, 107865519, 107866475, 107875894, 107868486, 107847449.
* 3,4-Dihydroxyphenylethyleneglycol <=> 3,4-Dihydroxymandelaldehyde. 3,4-Dihydroxyphenylethyleneglycol + NAD+ <=> 3,4-Dihydroxymandelaldehyde + NADH + H+ (R04880, EC 1.1.1.1). Catalysed by S-(hydroxymethyl)glutathione dehydrogenase / alcohol dehydrogenase: 107866810, 107867453, 107850388, 107842457, 107847267; alcohol dehydrogenase class-P: 107867711, 107869625, 107873027.

Modules complete in this genome:
* Tyrosine degradation, tyrosine => homogentisate (M00044)
